Protein pupylation in Intrasporangium oryzae NRRL B-24470

Class: Protein modification. Proteins placed by automatic annotation (unreviewed entries).

Other members. Genes: pafA (N865_13145, W9G6D4)
